GDP-L-fucose biosynthesis via de novo pathway in Buttiauxella agrestis ATCC 33320

Class: Nucleotide-sugar biosynthesis. Proteins placed by automatic annotation (unreviewed entries).

Sub-pathway: GDP-L-fucose from GDP-alpha-D-mannose
Step 2 of 2: GDP-L-fucose synthase (EC 1.1.1.271). Genes: fcl (GBAG_2622, A0A085GB53)
  GDP-beta-L-fucose + NADP(+) = GDP-4-dehydro-alpha-D-rhamnose + NADPH + H(+) [RHEA:18885]
